Peptidoglycan biosynthesis in Veillonella seminalis ACS-216-V-Col6b

Class: Cell wall biogenesis. Proteins placed by automatic annotation (unreviewed entries).

Member: D-alanine--D-alanine ligase (EC 6.3.2.4). Genes: ddl (HMPREF9282_00040, K9DKC2)
  2 D-alanine + ATP = D-alanyl-D-alanine + ADP + phosphate + H(+) [RHEA:11224]
Member: UDP-N-acetylmuramate dehydrogenase (EC 1.3.1.98). Genes: murB (HMPREF9282_00888, K9D791)
  UDP-N-acetyl-alpha-D-muramate + NADP(+) = UDP-N-acetyl-3-O-(1-carboxyvinyl)-alpha-D-glucosamine + NADPH + H(+) [RHEA:12248]
Member: glutamate racemase (EC 5.1.1.3). Genes: murI (HMPREF9282_00668, K9D6S6)
  L-glutamate = D-glutamate [RHEA:12813]
Member: UDP-N-acetylmuramoyl-L-alanine--D-glutamate ligase (EC 6.3.2.9). Genes: murD (HMPREF9282_00043, K9DPF3)
  UDP-N-acetyl-alpha-D-muramoyl-L-alanine + D-glutamate + ATP = UDP-N-acetyl-alpha-D-muramoyl-L-alanyl-D-glutamate + ADP + phosphate + H(+) [RHEA:16429]
Member: UDP-N-acetylglucosamine 1-carboxyvinyltransferase (EC 2.5.1.7). Genes: murA (HMPREF9282_01505, K9DGI1)
  phosphoenolpyruvate + UDP-N-acetyl-alpha-D-glucosamine = UDP-N-acetyl-3-O-(1-carboxyvinyl)-alpha-D-glucosamine + phosphate [RHEA:18681]
Member: UDP-N-acetylmuramate--L-alanine ligase (EC 6.3.2.8). Genes: murC (HMPREF9282_00041, K9D4M5)
  UDP-N-acetyl-alpha-D-muramate + L-alanine + ATP = UDP-N-acetyl-alpha-D-muramoyl-L-alanine + ADP + phosphate + H(+) [RHEA:23372]
Member: UDP-N-acetylmuramoyl-L-alanyl-D-glutamate--2,6-diaminopimelate ligase (EC 6.3.2.13). Genes: murE (HMPREF9282_00046, K9D4N2)
  UDP-N-acetyl-alpha-D-muramoyl-L-alanyl-D-glutamate + meso-2,6-diaminopimelate + ATP = UDP-N-acetyl-alpha-D-muramoyl-L-alanyl-gamma-D-glutamyl-meso-2,6-diaminopimelate + ADP + phosphate + H(+) [RHEA:23676]
Member: peptidoglycan glycosyltransferase (EC 2.4.99.28). Genes: rodA (HMPREF9282_00230, K9DKW5)
  [GlcNAc-(1->4)-Mur2Ac(oyl-L-Ala-gamma-D-Glu-L-Lys-D-Ala-D-Ala)](n)-di-trans,octa-cis-undecaprenyl diphosphate + beta-D-GlcNAc-(1->4)-Mur2Ac(oyl-L-Ala-gamma-D-Glu-L-Lys-D-Ala-D-Ala)-di-trans,octa-cis-undecaprenyl diphosphate = [GlcNAc-(1->4)-Mur2Ac(oyl-L-Ala-gamma-D-Glu-L-Lys-D-Ala-D-Ala)](n+1)-di-trans,octa-cis-undecaprenyl diphosphate + di-trans,octa-cis-undecaprenyl diphosphate + H(+) [RHEA:23708]
Member: UDP-N-acetylmuramoyl-tripeptide--D-alanyl-D-alanine ligase (EC 6.3.2.10). Genes: murF (HMPREF9282_00045, K9DKC7)
  D-alanyl-D-alanine + UDP-N-acetyl-alpha-D-muramoyl-L-alanyl-gamma-D-glutamyl-meso-2,6-diaminopimelate + ATP = UDP-N-acetyl-alpha-D-muramoyl-L-alanyl-gamma-D-glutamyl-meso-2,6-diaminopimeloyl-D-alanyl-D-alanine + ADP + phosphate + H(+) [RHEA:28374]
Member: phospho-N-acetylmuramoyl-pentapeptide-transferase (EC 2.7.8.13). Genes: mraY (HMPREF9282_00044, K9D7N1)
  UDP-N-acetyl-alpha-D-muramoyl-L-alanyl-gamma-D-glutamyl-meso-2,6-diaminopimeloyl-D-alanyl-D-alanine + di-trans,octa-cis-undecaprenyl phosphate = di-trans,octa-cis-undecaprenyl diphospho-N-acetyl-alpha-D-muramoyl-L-alanyl-D-glutamyl-meso-2,6-diaminopimeloyl-D-alanyl-D-alanine + UMP [RHEA:28386]
Member: undecaprenyldiphospho-muramoylpentapeptide beta-N-acetylglucosaminyltransferase (EC 2.4.1.227). Genes: murG (HMPREF9282_00042, K9D3R1)
  di-trans,octa-cis-undecaprenyl diphospho-N-acetyl-alpha-D-muramoyl-L-alanyl-D-glutamyl-meso-2,6-diaminopimeloyl-D-alanyl-D-alanine + UDP-N-acetyl-alpha-D-glucosamine = di-trans,octa-cis-undecaprenyl diphospho-[N-acetyl-alpha-D-glucosaminyl-(1->4)]-N-acetyl-alpha-D-muramoyl-L-alanyl-D-glutamyl-meso-2,6-diaminopimeloyl-D-alanyl-D-alanine + UDP + H(+) [RHEA:31227]
